A KEGG organism pathway
Organism: Helianthus annuus (common sunflower) (Eukaryotes > Plants > Eudicots > Daisy family)
Genes are placed on KEGG's reference pathway by orthology. The organism may not use every step.

[Reactions]
  Apigenin => Luteolin. Apigenin + [Reduced NADPH---hemoprotein reductase] + Oxygen <=> Luteolin + [Oxidized NADPH---hemoprotein reductase] + H2O (R06537, EC 1.14.14.82). Catalysed by flavonoid 3'-monooxygenase: 110873618, 110908215, 110908322.
  Luteolin => Chrysoeriol. S-Adenosyl-L-methionine + Luteolin <=> S-Adenosyl-L-homocysteine + Chrysoeriol (R03587, EC 2.1.1.42). Catalysed by caffeic acid 3-O-methyltransferase / acetylserotonin O-methyltransferase / flavone 3'-O-methyltransferase: 110872993, 110872994, 110872995, 110872997, 110880491, 110880664, 110883877, 110883878, 110883913, 110883919, 110883923, 110883924, 110910235, 110910237, 110918544, 110935947, 110935949, 110937336, 110939393, 110941106, 110941120.
  Kaempferol => Quercetin. Kaempferol + [Reduced NADPH---hemoprotein reductase] + Oxygen <=> Quercetin + [Oxidized NADPH---hemoprotein reductase] + H2O (R06538, EC 1.14.14.82). Catalysed by flavonoid 3'-monooxygenase: 110873618, 110908215, 110908322.
  Isoquercitrin => Rutin. Isoquercitrin + UDP-L-rhamnose <=> Rutin + UDP (R04900, EC 2.4.1.159). Catalysed by flavonol-3-O-glucoside L-rhamnosyltransferase: 110883900, 110929816.
  Kaempferol 3-O-glucoside => Kaempferol-3-O-rutinoside. Kaempferol 3-O-glucoside + UDP-L-rhamnose <=> Kaempferol-3-O-rutinoside + UDP (R12046, EC 2.4.1.159). Catalysed by flavonol-3-O-glucoside L-rhamnosyltransferase: 110883900, 110929816.

This pathway is Flavone and flavonol biosynthesis - Helianthus annuus (common sunflower).
KEGG pathway han00944
Class: Metabolism > Biosynthesis of other secondary metabolites
